Organism: Solanum lycopersicum

Receptors in cell-cell communication lists:
- K4CRN9: listed by PlantPhoneDB; from orthologs
- K4D3U0: listed by PlantPhoneDB; from orthologs
- K4D4L1: listed by PlantPhoneDB; from orthologs

Ligand: K4B7H2